MapMan bin: Lipid metabolism > lipid degradation > phospholipase activities > phospholipase D activities > phospholipase D (PLD-epsilon)
Species: Lotus japonicus
Database: MapMan bin assignment (PLAZA 5.0)
Identifier: 5.7.2.4.4
Parent bin: Lipid metabolism > lipid degradation > phospholipase activities > phospholipase D activities

Genes assigned to this bin (2):
- Lj3g0024426
- Lj3g0020089
